MapMan bin: Protein modification > phosphorylation > CMGC protein kinase superfamily > CDK protein kinase families > protein kinase (CDKG)
Species: Saccharum spontaneum
Database: MapMan bin assignment (PLAZA 5.0)
Identifier: 18.4.3.1.7
Parent bin: Protein modification > phosphorylation > CMGC protein kinase superfamily > CDK protein kinase families

Genes assigned to this bin (6):
- Sspon.04G0024860-1B
- Sspon.04G0024860-1P
- Sspon.04G0024860-2C
- Sspon.04G0024860-3D
- Sspon.05G0008090-1A
- Sspon.05G0008090-2B
